L-phenylalanine biosynthesis in Blastopirellula marina DSM 3645

Class: Amino-acid biosynthesis. Proteins placed by automatic annotation (unreviewed entries).

Sub-pathway: phenylpyruvate from prephenate
Step 1 of 1: prephenate dehydratase (EC 4.2.1.51); chorismate mutase (EC 5.4.99.5). Genes: DSM3645_04565 (A4A1F9)
  prephenate + H(+) = 3-phenylpyruvate + CO2 + H2O [RHEA:21648]
  chorismate = prephenate [RHEA:13897]
